Organism: Setaria viridis
Source: MapMan bin assignment (PLAZA 5.0)

Genes assigned to this bin (2):
- LOC117848760 (flap endonuclease 1)
- LOC117838358 (flap endonuclease 1-B)

MapMan bin: Cell cycle organisation > DNA replication > maturation > flap structure-specific endonuclease (FEN1)
Identifier: 13.2.4.2
Parent bin: Cell cycle organisation > DNA replication > maturation
